One subsystem of EMBL GEMs Pontibacter actiniarum DSM 19842, a genome-scale metabolic model of Pontibacter actiniarum DSM 19842: 6 reactions and 3 genes.
The model file names no subsystems; reactions are grouped by the subsystem or pathway that their identifiers have in BiGG, VMH, KEGG or MetaCyc, so a group may be only a fragment of its pathway.

1. Aldehyde dehydrogenase  propanal  NAD
   H2O + NAD+ + Propanal => 2 H+ + NADH + Propionate (n-C3:0)  (cytosol)
   Genes: WP_025607902.1

2. Aldehyde dehydrogenase  aminoacetaldehyde  NAD
   H2O + NAD+ + Aminoacetaldehyde => Glycine + H+ + NADH  (cytosol)
   Genes: WP_025607902.1

3. Aldehyde dehydrogenase  hexanal  NAD, EC 1.2.1.3, 1.2.1.36, 1.2.1.48
   H2O + NAD+ + Hexanal => 2 H+ + Hexanoate (n-C6:0) + NADH  (cytosol)
   Genes: WP_025607902.1

4. FORAMD, EC 3.5.1.49
   H2O + Formamide => Formate + Ammonium  (cytosol)

5. Gluconokinase, EC 2.7.1.12
   ATP + D Gluconate => 6-Phospho-D-gluconate + ADP + H+  (cytosol)
   Genes: WP_025604108.1

6. Maltodextrin glucosidase  dextrin
   2 H2O + Dextrin => 2 D-Glucose  (cytosol)
   Genes: WP_025605086.1

Genes: WP_025607902.1, WP_025604108.1, WP_025605086.1

Subsystem: Carbohydrates and related molecules